Lipoprotein biosynthesis (diacylglyceryl transfer) in Burkholderia puraquae

Class: Protein modification. Proteins placed by automatic annotation (unreviewed entries).

Member: phosphatidylglycerol--prolipoprotein diacylglyceryl transferase (EC 2.5.1.145). Genes: lgt (B7G54_22835, A0A1X1PD43)
  L-cysteinyl-[prolipoprotein] + a 1,2-diacyl-sn-glycero-3-phospho-(1'-sn-glycerol) = an S-1,2-diacyl-sn-glyceryl-L-cysteinyl-[prolipoprotein] + sn-glycerol 1-phosphate + H(+) [RHEA:56712]
